MapMan bin: Redox homeostasis > enzymatic reactive oxygen scavenging > catalase
Species: Cucumis sativus L.
Database: MapMan bin assignment (PLAZA 5.0)
Identifier: 10.2.2
Parent bin: Redox homeostasis > enzymatic reactive oxygen scavenging

Genes assigned to this bin (3):
- CsaV3_4G037250
- CsaV3_4G037260
- CsaV3_6G031490
